L-methionine biosynthesis via de novo pathway in Pitta sordida

Class: Amino-acid biosynthesis. Proteins placed by automatic annotation (unreviewed entries).

Other members. Genes: Bhmt (PITSOR_R14613, A0A851FEX4)
